A KEGG organism pathway
Organism: Sphingomonas xanthus (Prokaryotes > Bacteria > Alphaproteobacteria > Sphingomonas)
Derived from the reference map by orthology, which does not show that the pathway is active here.

Reaction sequence 1
Step 1: L-Tyrosine <=> 3-(4-Hydroxyphenyl)pyruvate. L-Tyrosine + 2-Oxoglutarate <=> 3-(4-Hydroxyphenyl)pyruvate + L-Glutamate (R00734, EC 2.6.1.57). Catalysed by aromatic-amino-acid transaminase: FMM02_02415.
Step 2: 3-(4-Hydroxyphenyl)pyruvate => Homogentisate. 3-(4-Hydroxyphenyl)pyruvate + Oxygen <=> Homogentisate + CO2 (R02521, EC 1.13.11.27). Catalysed by 4-hydroxyphenylpyruvate dioxygenase: hppD (FMM02_06930).
Step 3: Homogentisate => 4-Maleylacetoacetate. Homogentisate + Oxygen <=> 4-Maleylacetoacetate (R02519, EC 1.13.11.5). Catalysed by homogentisate 1,2-dioxygenase: FMM02_07325.
Step 4: 4-Maleylacetoacetate <=> 4-Fumarylacetoacetate (R03181, EC 5.2.1.2). Catalysed by maleylacetoacetate isomerase: maiA (FMM02_07160).
Step 5: 4-Fumarylacetoacetate => Acetoacetate + Fumarate. Acetoacetate + Fumarate <=> 4-Fumarylacetoacetate + H2O (R01364, EC 3.7.1.2). Catalysed by fumarylacetoacetase: fahA (FMM02_07320).

Further reactions
  5-Carboxymethyl-2-hydroxymuconate <=> 5-Carboxy-2-oxohept-3-enedioate (R04379, EC 5.3.3.10). Catalysed by 5-carboxymethyl-2-hydroxymuconate isomerase: FMM02_00350.
  Succinate semialdehyde => Succinate. Succinate semialdehyde + NAD+ + H2O <=> Succinate + NADH + H+ (R00713, EC 1.2.1.16). Catalysed by succinate-semialdehyde dehydrogenase / glutarate-semialdehyde dehydrogenase: FMM02_02695.
  Succinate semialdehyde => Succinate. Succinate semialdehyde + NADP+ + H2O <=> Succinate + NADPH + H+ (R00714, EC 1.2.1.16, 1.2.1.79). Catalysed by succinate-semialdehyde dehydrogenase / glutarate-semialdehyde dehydrogenase: FMM02_02695.
  3,4-Dihydroxyphenylethyleneglycol <=> 3,4-Dihydroxymandelaldehyde. 3,4-Dihydroxyphenylethyleneglycol + NAD+ <=> 3,4-Dihydroxymandelaldehyde + NADH + H+ (R04880, EC 1.1.1.1). Catalysed by S-(hydroxymethyl)glutathione dehydrogenase / alcohol dehydrogenase: FMM02_07385.

The pathway described above: Tyrosine metabolism - Sphingomonas xanthus
KEGG pathway sxa00350
Class: Metabolism > Amino acid metabolism

Modules complete in this genome
  Tyrosine degradation, tyrosine => homogentisate (M00044)
